Methylglyoxal degradation in Bradyrhizobium daqingense

Class: Secondary metabolite metabolism. Proteins placed by automatic annotation (unreviewed entries).

Sub-pathway: (R)-lactate from methylglyoxal
Step 2 of 2: hydroxyacylglutathione hydrolase (EC 3.1.2.6). Genes: gloB (IQ17_05036, A0A562KXV9)
  an S-(2-hydroxyacyl)glutathione + H2O = a 2-hydroxy carboxylate + glutathione + H(+) [RHEA:21864]
